Streptomycin biosynthesis - Vagococcus hydrophili
KEGG pathway vhy00521
Organism: Vagococcus hydrophili (Prokaryotes > Bacteria > Bacilli > Vagococcus)
Genes are placed on KEGG's reference pathway by orthology. The organism may not use every step.
Class: Metabolism > Biosynthesis of other secondary metabolites

[Reactions]
  D-Glucose 1-phosphate <=> D-Glucose 6-phosphate (R08639, EC 5.4.2.2). Catalysed by phosphoglucomutase: G7082_11530.
  1D-myo-Inositol 3-phosphate => myo-Inositol. 1D-myo-Inositol 3-phosphate + H2O <=> myo-Inositol + Orthophosphate (R01187, EC 3.1.3.25). Catalysed by myo-inositol-1(or 4)-monophosphatase: G7082_11760.
  myo-Inositol => 2,4,6/3,5-Pentahydroxycyclohexanone. myo-Inositol + NAD+ <=> 2,4,6/3,5-Pentahydroxycyclohexanone + NADH + H+ (R01183, EC 1.1.1.18). Catalysed by myo-inositol 2-dehydrogenase / D-chiro-inositol 1-dehydrogenase: iolG (G7082_04715), iolG (G7082_04725).
  D-Glucose => D-Glucose 6-phosphate. ATP + D-Glucose <=> ADP + D-Glucose 6-phosphate (R00299, EC 2.7.1.2). Catalysed by glucokinase: G7082_14150.
